Organism: Homo sapiens

Components:
MAP3K21 (Mitogen-activated protein kinase kinase kinase 21, UniProt Q5TCX8)
SLX1A (Structure-specific endonuclease subunit SLX1, UniProt Q9BQ83)

hu.MAP: huMAP3_13145.1
Evidence: machine learning method evidence used in automatic assertion (ECO:0008004)

Complex: Predicted complex MAP3K21-SLX1A
Complex Portal accession: CPX-13996